AGORA2 Turicibacter sanguinis ERR1022323: Lysine metabolism
Organism: Turicibacter sanguinis ERR1022323
7 reactions and 12 genes.

reaction | equation | compartment | EC | gene rule | PMID
N-acetyl-L,L-diaminopimelate deacetylase | H2O + N6-Acetyl-LL-2,6-diaminoheptanedioate <-> LL-2,6-Diaminoheptanedioate + Acetate | cytosol | 3.5.1.47 | ERR1022323.contigs.RAST.CDS.6421 or ERR1022323.contigs.RAST.CDS.1262 or ERR1022323.contigs.RAST.CDS.6432 | -
L,L-diaminopimelate aminotransferase | LL-2,6-Diaminoheptanedioate + 2-Oxoglutarate <-> L-glutamate + H2O + H+ + 2,3,4,5-Tetrahydrodipicolinate | cytosol | 2.6.1.83 | ERR1022323.contigs.RAST.CDS.1598 | -
diaminopimelate epimerase | LL-2,6-Diaminoheptanedioate <-> meso-2,6-Diaminoheptanedioate | cytosol | 5.1.1.7 | ERR1022323.contigs.RAST.CDS.6427 or ERR1022323.contigs.RAST.CDS.1599 or ERR1022323.contigs.RAST.CDS.6638 | -
diaminopimelate decarboxylase | meso-2,6-Diaminoheptanedioate + H+ -> CO2 + L-lysine | cytosol | 4.1.1.20 | ERR1022323.contigs.RAST.CDS.6434 or ERR1022323.contigs.RAST.CDS.369 | -
Lysine 2,3-aminomutase (EC 5.4.3.2) | L-lysine <-> (3S)-3,6-Diaminohexanoate | cytosol | 5.4.3.2 | ERR1022323.contigs.RAST.CDS.227 or ERR1022323.contigs.RAST.CDS.4943 | -
lysine decarboxylase | H+ + L-lysine -> 1,5-Diaminopentane + CO2 | cytosol | 4.1.1.18 | ERR1022323.contigs.RAST.CDS.1366 | -
L-2-Amino-6-oxopimelate conversion to 2,3,4,5-Tetrahydrodipicolinate (spontaneous) | L-2-Amino-6-oxopimelate -> H2O + H+ + 2,3,4,5-Tetrahydrodipicolinate | cytosol | - | - | -

Genes: ERR1022323.contigs.RAST.CDS.1598, ERR1022323.contigs.RAST.CDS.6421, ERR1022323.contigs.RAST.CDS.1262, ERR1022323.contigs.RAST.CDS.6432, ERR1022323.contigs.RAST.CDS.6434, ERR1022323.contigs.RAST.CDS.369, ERR1022323.contigs.RAST.CDS.6427, ERR1022323.contigs.RAST.CDS.1599, ERR1022323.contigs.RAST.CDS.6638, ERR1022323.contigs.RAST.CDS.227, ERR1022323.contigs.RAST.CDS.4943, ERR1022323.contigs.RAST.CDS.1366